One subsystem of EMBL GEMs Bacillus gobiensis FJAT 4402, a genome-scale metabolic model of Bacillus gobiensis FJAT 4402: 11 reactions and 15 genes.
The model file names no subsystems; reactions are grouped by the subsystem or pathway that their identifiers have in BiGG, VMH, KEGG or MetaCyc, so a group may be only a fragment of its pathway.

- Ubiquinone-8 [cytosol] + D-Glucose [periplasm] + H2O [periplasm] => Ubiquinol-8 [cytosol] + D-Gluconate [periplasm] + H+ [periplasm]. Glucose dehydrogenase (ubiquinone-8 as acceptor) (periplasm), encoded by WP_053605955.1.
- H+ + Menaquinone 8 + Nicotinamide adenine dinucleotide - reduced => Menaquinol 8 + Nicotinamide adenine dinucleotide in the cytosol. NADH dehydrogenase (menaquinone-8 & 0 protons), encoded by WP_053604270.1 or WP_053606220.1.
- H+ + Nicotinamide adenine dinucleotide - reduced + Ubiquinone-8 => Nicotinamide adenine dinucleotide + Ubiquinol-8 in the cytosol. NADH dehydrogenase (ubiquinone-8 ), encoded by WP_053606220.1.
- H+ + Nicotinamide adenine dinucleotide phosphate - reduced + Ubiquinone-8 => Nicotinamide adenine dinucleotide phosphate + Ubiquinol-8 in the cytosol. NADPH Quinone Reductase (Ubiquinone-8), encoded by WP_053604698.1 or WP_053605006.1.
- H+ + Menaquinone 8 + Nicotinamide adenine dinucleotide phosphate - reduced => Menaquinol 8 + Nicotinamide adenine dinucleotide phosphate in the cytosol. NADPH Quinone Reductase (Menaquinone-8), encoded by WP_053604270.1 or WP_053605006.1.
- Nicotinamide adenine dinucleotide + Nicotinamide adenine dinucleotide phosphate - reduced => Nicotinamide adenine dinucleotide - reduced + Nicotinamide adenine dinucleotide phosphate in the cytosol. NAD transhydrogenase (EC 1.6.1.3), encoded by WP_053602090.1.
- 5 H+ + 3 Nicotinamide adenine dinucleotide - reduced + Nitrite => 2 H2O + 3 Nicotinamide adenine dinucleotide + Ammonium in the cytosol. Nitrite Reductase (NADH) (EC 1.7.1.4), encoded by WP_053603026.1 and WP_053603027.1.
- H+ + Nicotinamide adenine dinucleotide phosphate - reduced + Oxidized thioredoxin => Nicotinamide adenine dinucleotide phosphate + Reduced thioredoxin in the cytosol. Thioredoxin reductase (NADPH) (EC 1.8.1.9), encoded by WP_053602375.1 or WP_053603196.1 or WP_053603830.1 or WP_053604021.1 or WP_053604204.1 or WP_053604935.1 or WP_053605671.1.
- 2-Demethylmenaquinone 8 + H+ + Nicotinamide adenine dinucleotide - reduced => 2-Demethylmenaquinol 8 + Nicotinamide adenine dinucleotide in the cytosol. NADH dehydrogenase (demethylmenaquinone-8 & 0 protons), encoded by WP_053606220.1.
- 2-Demethylmenaquinol 8 [cytosol] + H+ [extracellular space] + Trimethylamine N-oxide [extracellular space] => 2-Demethylmenaquinone 8 [cytosol] + H2O [extracellular space] + Trimethylamine [extracellular space]. Trimethylamine N-oxide reductase (demethylmenaquinol 8), no gene assigned.
- 2-Demethylmenaquinone 8 + H+ + Nicotinamide adenine dinucleotide phosphate - reduced => 2-Demethylmenaquinol 8 + Nicotinamide adenine dinucleotide phosphate in the cytosol. NADPH Quinone Reductase (2-Demethylmenaquinone-8), encoded by WP_053605006.1.

Genes: WP_053605955.1, WP_053604270.1, WP_053606220.1, WP_053604698.1, WP_053605006.1, WP_053602090.1, WP_053603026.1, WP_053603027.1, WP_053602375.1, WP_053603196.1, WP_053603830.1, WP_053604021.1, WP_053604204.1, WP_053604935.1, WP_053605671.1

Subsystem: Oxidative Phosphorylation